S-adenosyl-L-methionine biosynthesis in Geofilum rubicundum JCM 15548

Class: Amino-acid biosynthesis. Proteins placed by automatic annotation (unreviewed entries).

Sub-pathway: S-adenosyl-L-methionine from L-methionine
Step 1 of 1: methionine adenosyltransferase (EC 2.5.1.6). Genes: metK (JCM15548_12081, A0A0E9LXI2)
  L-methionine + ATP + H2O = S-adenosyl-L-methionine + phosphate + diphosphate [RHEA:21080]
